One subsystem of EMBL GEMs Arcobacter skirrowii L403, a genome-scale metabolic model of Arcobacter skirrowii L403: 77 reactions and 19 genes.
The model file names no subsystems; reactions are grouped by the subsystem or pathway that their identifiers have in BiGG, VMH, KEGG or MetaCyc, so a group may be only a fragment of its pathway.

reaction | equation | compartment | EC | gene rule | PMID
1,2 diacylglycerol transport via flipping (periplasm to cytoplasm, n-C12:0) | 1,2-Diacyl-sn-glycerol (didodecanoyl, n-C12:0) [periplasm] -> 1,2-Diacyl-sn-glycerol (didodecanoyl, n-C12:0) [cytosol] | several | - | - | -
1,2 diacylglycerol transport via flipping (periplasm to cytoplasm, n-C18:0) | 1,2-Diacyl-sn-glycerol (dioctadecanoyl, n-C18:0) [periplasm] -> 1,2-Diacyl-sn-glycerol (dioctadecanoyl, n-C18:0) [cytosol] | several | - | - | -
1,2 diacylglycerol transport via flipping (periplasm to cytoplasm, n-C18:1) | 1,2-Diacyl-sn-glycerol (dioctadec-11-enoyl, n-C18:1) [periplasm] -> 1,2-Diacyl-sn-glycerol (dioctadec-11-enoyl, n-C18:1) [cytosol] | several | - | - | -
2-Acyl-sn-glycero-3-phosphatidate (n-C16:0) transporter via facilitated diffusion (periplasm) | 2-hexadecanoyl-sn-glycerol 3-phosphate [periplasm] -> 2-hexadecanoyl-sn-glycerol 3-phosphate [cytosol] | several | - | - | -
2-Acyl-sn-glycero-3-phosphatidate (n-C18:1) transporter via facilitated diffusion (periplasm) | 2-octadec-11-enoyl-sn-glycerol 3-phosphate [periplasm] -> 2-octadec-11-enoyl-sn-glycerol 3-phosphate [cytosol] | several | - | - | -
2-Acyl-sn-glycero-3-phosphoethanolamine (n-C12:0) transporter via facilitated diffusion (periplasm) | 2-Acyl-sn-glycero-3-phosphoethanolamine (n-C12:0) [periplasm] -> 2-Acyl-sn-glycero-3-phosphoethanolamine (n-C12:0) [cytosol] | several | - | - | -
2-Acyl-sn-glycero-3-phosphoethanolamine (n-C14:0) transporter via facilitated diffusion (periplasm) | 2-Acyl-sn-glycero-3-phosphoethanolamine (n-C14:0) [periplasm] -> 2-Acyl-sn-glycero-3-phosphoethanolamine (n-C14:0) [cytosol] | several | - | - | -
2-Acyl-sn-glycero-3-phosphoethanolamine (n-C14:1) transporter via facilitated diffusion (periplasm) | 2-Acyl-sn-glycero-3-phosphoethanolamine (n-C14:1) [periplasm] -> 2-Acyl-sn-glycero-3-phosphoethanolamine (n-C14:1) [cytosol] | several | - | - | -
2-Acyl-sn-glycero-3-phosphoethanolamine (n-C16:0) transporter via facilitated diffusion (periplasm) | 2-Acyl-sn-glycero-3-phosphoethanolamine (n-C16:0) [periplasm] -> 2-Acyl-sn-glycero-3-phosphoethanolamine (n-C16:0) [cytosol] | several | - | - | -
2-Acyl-sn-glycero-3-phosphoethanolamine (n-C16:1) transporter via facilitated diffusion (periplasm) | 2-Acyl-sn-glycero-3-phosphoethanolamine (n-C16:1) [periplasm] -> 2-Acyl-sn-glycero-3-phosphoethanolamine (n-C16:1) [cytosol] | several | - | - | -
2-Acyl-sn-glycero-3-phosphoethanolamine (n-C18:0) transporter via facilitated diffusion (periplasm) | 2-Acyl-sn-glycero-3-phosphoethanolamine (n-C18:0) [periplasm] -> 2-Acyl-sn-glycero-3-phosphoethanolamine (n-C18:0) [cytosol] | several | - | - | -
2-Acyl-sn-glycero-3-phosphoethanolamine (n-C18:1) transporter via facilitated diffusion (periplasm) | 2-Acyl-sn-glycero-3-phosphoethanolamine (n-C18:1) [periplasm] -> 2-Acyl-sn-glycero-3-phosphoethanolamine (n-C18:1) [cytosol] | several | - | - | -
2-Acyl-sn-glycero-3-phosphoglycerol (n-C14:0) transporter via facilitated diffusion (periplasm) | 2-Acyl-sn-glycero-3-phosphoglycerol (n-C14:0) [periplasm] -> 2-Acyl-sn-glycero-3-phosphoglycerol (n-C14:0) [cytosol] | several | - | - | -
2-Acyl-sn-glycero-3-phosphoglycerol (n-C14:1) transporter via facilitated diffusion (periplasm) | 2-Acyl-sn-glycero-3-phosphoglycerol (n-C14:1) [periplasm] -> 2-Acyl-sn-glycero-3-phosphoglycerol (n-C14:1) [cytosol] | several | - | - | -
2-Acyl-sn-glycero-3-phosphoglycerol (n-C16:0) transporter via facilitated diffusion (periplasm) | 2-Acyl-sn-glycero-3-phosphoglycerol (n-C16:0) [periplasm] -> 2-Acyl-sn-glycero-3-phosphoglycerol (n-C16:0) [cytosol] | several | - | - | -
2-Acyl-sn-glycero-3-phosphoglycerol (n-C16:1) transporter via facilitated diffusion (periplasm) | 2-Acyl-sn-glycero-3-phosphoglycerol (n-C16:1) [periplasm] -> 2-Acyl-sn-glycero-3-phosphoglycerol (n-C16:1) [cytosol] | several | - | - | -
2-Acyl-sn-glycero-3-phosphoglycerol (n-C18:1) transporter via facilitated diffusion (periplasm) | 2-Acyl-sn-glycero-3-phosphoglycerol (n-C18:1) [periplasm] -> 2-Acyl-sn-glycero-3-phosphoglycerol (n-C18:1) [cytosol] | several | - | - | -
4-hydroxybenzoaldehyde transport in via proton symport  (periplasm) | H+ [periplasm] + 4-Hydroxybenzaldehyde [periplasm] -> H+ [cytosol] + 4-Hydroxybenzaldehyde [cytosol] | several | - | - | -
Na+/Acetate symport (periplasm) | Acetate [periplasm] + Sodium [periplasm] <-> Acetate [cytosol] + Sodium [cytosol] | several | - | WP_066408331.1 | -
Arsenite efflux via ATP hydrolysis (periplasm) | Arsenite [cytosol] + ATP [cytosol] + H2O [cytosol] -> ADP [cytosol] + H+ [cytosol] + Phosphate [cytosol] + Arsenite [periplasm] | several | 3.6.3.16 | WP_066409524.1 | -
Arsenate reversible transport via symport (periplasm) | H+ [periplasm] + Arsenate [periplasm] <-> Arsenate [cytosol] + H+ [cytosol] | several | - | - | -
Benzaldehyde transport in via proton symport (periplasm) | H+ [periplasm] + Benzaldehyde [periplasm] -> H+ [cytosol] + Benzaldehyde [cytosol] | several | - | - | -
Catechol transport via diffusion   periplasm | Catechol [periplasm] <-> Catechol [cytosol] | several | - | - | -
Choline transport via proton symport (periplasm) | Choline [periplasm] + H+ [periplasm] -> Choline [cytosol] + H+ [cytosol] | several | - | WP_066407886.1 | -
CO2 transporter via diffusion (periplasm) | CO2 [periplasm] <-> CO2 [cytosol] | several | - | none (spontaneous) | -
Chromate transport via ABC system (periplasm) | ATP [cytosol] + H2O [cytosol] + Chromate [periplasm] -> ADP [cytosol] + H+ [cytosol] + Phosphate [cytosol] + Chromate [cytosol] | several | - | WP_066352227.1 and WP_066409397.1 and WP_066409406.1 and WP_066409409.1 | -
D-alanine transport in via proton symport (periplasm) | D-Alanine [periplasm] + H+ [periplasm] -> D-Alanine [cytosol] + H+ [cytosol] | several | - | - | -
Ethanol reversible transport via diffusion (periplasm) | Ethanol [periplasm] <-> Ethanol [cytosol] | several | - | none (spontaneous) | -
Formate transport via proton symport (uptake only, periplasm) | Formate [periplasm] + H+ [periplasm] -> Formate [cytosol] + H+ [cytosol] | several | - | - | -
Na+/glutamate symport (periplasm) | L-Glutamate [periplasm] + Sodium [periplasm] -> L-Glutamate [cytosol] + Sodium [cytosol] | several | - | WP_066162911.1 | -
Glycolate transport via proton symport, reversible (periplasm) | Glycolate [periplasm] + H+ [periplasm] <-> Glycolate [cytosol] + H+ [cytosol] | several | - | - | -
Glycolate transport via sodium symport (periplasm) | Glycolate [periplasm] + Sodium [periplasm] -> Glycolate [cytosol] + Sodium [cytosol] | several | - | WP_066408331.1 | -
Glycerol transport via channel (periplasm) | Glycerol [cytosol] <-> Glycerol [periplasm] | several | - | none (spontaneous) | -
Guanine transport via diffusion (periplasm) | Guanine [periplasm] <-> Guanine [cytosol] | several | - | - | -
H2O transport via diffusion (periplasm) | H2O [periplasm] <-> H2O [cytosol] | several | - | none (spontaneous) | -
Hexanoate transport via proton symport, reversible (periplasm) | H+ [periplasm] + Hexanoate (n-C6:0) [periplasm] <-> H+ [cytosol] + Hexanoate (n-C6:0) [cytosol] | several | - | - | -
L-isoleucine reversible transport via proton symport (periplasm) | H+ [periplasm] + L-Isoleucine [periplasm] <-> H+ [cytosol] + L-Isoleucine [cytosol] | several | - | - | -
KDO(2)-lipid IV A transport via ABC system (periplasm) | ATP [cytosol] + H2O [cytosol] + KDO(2)-lipid IV(A) [cytosol] -> ADP [cytosol] + H+ [cytosol] + Phosphate [cytosol] + KDO(2)-lipid IV(A) [periplasm] | several | - | WP_066350138.1 or WP_066408623.1 | -
Methanol reversible transport via diffusion (periplasm) | Methanol [periplasm] <-> Methanol [cytosol] | several | - | none (spontaneous) | -
Nitrate transport in via proton symport (periplasm) | H+ [periplasm] + Nitrate [periplasm] -> H+ [cytosol] + Nitrate [cytosol] | several | - | - | -
Phosphatidate transport via ABC system (n-C12:0, periplasm) | ATP [cytosol] + H2O [cytosol] + 1,2-didodecanoyl-sn-glycerol 3-phosphate [cytosol] -> ADP [cytosol] + H+ [cytosol] + Phosphate [cytosol] + 1,2-didodecanoyl-sn-glycerol 3-phosphate [periplasm] | several | - | WP_066350138.1 or WP_066408623.1 | -
Phosphatidate transport via ABC system (n-C14:0, periplasm) | ATP [cytosol] + H2O [cytosol] + 1,2-ditetradecanoyl-sn-glycerol 3-phosphate [cytosol] -> ADP [cytosol] + H+ [cytosol] + Phosphate [cytosol] + 1,2-ditetradecanoyl-sn-glycerol 3-phosphate [periplasm] | several | - | WP_066350138.1 or WP_066408623.1 | -
Phosphatidate transport via ABC system (n-C14:1, periplasm) | ATP [cytosol] + H2O [cytosol] + 1,2-ditetradec-7-enoyl-sn-glycerol 3-phosphate [cytosol] -> ADP [cytosol] + H+ [cytosol] + Phosphate [cytosol] + 1,2-ditetradec-7-enoyl-sn-glycerol 3-phosphate [periplasm] | several | - | WP_066350138.1 or WP_066408623.1 | -
Phosphatidate transport via ABC system (n-C16:0, periplasm) | ATP [cytosol] + H2O [cytosol] + 1,2-dihexadecanoyl-sn-glycerol 3-phosphate [cytosol] -> ADP [cytosol] + H+ [cytosol] + Phosphate [cytosol] + 1,2-dihexadecanoyl-sn-glycerol 3-phosphate [periplasm] | several | - | WP_066350138.1 or WP_066408623.1 | -
Phosphatidate transport via ABC system (n-C16:1, periplasm) | ATP [cytosol] + H2O [cytosol] + 1,2-dihexadec-9-enoyl-sn-glycerol 3-phosphate [cytosol] -> ADP [cytosol] + H+ [cytosol] + Phosphate [cytosol] + 1,2-dihexadec-9-enoyl-sn-glycerol 3-phosphate [periplasm] | several | - | WP_066350138.1 or WP_066408623.1 | -
Phosphatidate transport via ABC system (n-C18:0, periplasm) | ATP [cytosol] + H2O [cytosol] + 1,2-dioctadecanoyl-sn-glycerol 3-phosphate [cytosol] -> ADP [cytosol] + H+ [cytosol] + Phosphate [cytosol] + 1,2-dioctadecanoyl-sn-glycerol 3-phosphate [periplasm] | several | - | WP_066350138.1 or WP_066408623.1 | -
Phosphatidate transport via ABC system (n-C18:1, periplasm) | ATP [cytosol] + H2O [cytosol] + 1,2-dioctadec-11-enoyl-sn-glycerol 3-phosphate [cytosol] -> ADP [cytosol] + H+ [cytosol] + Phosphate [cytosol] + 1,2-dioctadec-11-enoyl-sn-glycerol 3-phosphate [periplasm] | several | - | WP_066350138.1 or WP_066408623.1 | -
Phenylacetic acid transport via sodium symport MSF | Sodium [periplasm] + Phenylacetic acid [periplasm] <-> Sodium [cytosol] + Phenylacetic acid [cytosol] | several | - | WP_066408331.1 | -
Phosphatidylethanolamine transport via ABC system (n-C12:0, periplasm) | ATP [cytosol] + H2O [cytosol] + Phosphatidylethanolamine (didodecanoyl, n-C12:0) [cytosol] -> ADP [cytosol] + H+ [cytosol] + Phosphate [cytosol] + Phosphatidylethanolamine (didodecanoyl, n-C12:0) [periplasm] | several | - | WP_066350138.1 or WP_066408623.1 | -
Phosphatidylethanolamine transport via ABC system (n-C14:0, periplasm) | ATP [cytosol] + H2O [cytosol] + Phosphatidylethanolamine (ditetradecanoyl, n-C14:0) [cytosol] -> ADP [cytosol] + H+ [cytosol] + Phosphate [cytosol] + Phosphatidylethanolamine (ditetradecanoyl, n-C14:0) [periplasm] | several | - | WP_066350138.1 or WP_066408623.1 | -
Phosphatidylethanolamine transport via ABC system (n-C14:1, periplasm) | ATP [cytosol] + H2O [cytosol] + Phosphatidylethanolamine (ditetradec-7-enoyl, n-C14:1) [cytosol] -> ADP [cytosol] + H+ [cytosol] + Phosphate [cytosol] + Phosphatidylethanolamine (ditetradec-7-enoyl, n-C14:1) [periplasm] | several | - | WP_066350138.1 or WP_066408623.1 | -
Phosphatidylethanolamine transport via ABC system (n-C16:0, periplasm) | ATP [cytosol] + H2O [cytosol] + Phosphatidylethanolamine (dihexadecanoyl, n-C16:0) [cytosol] -> ADP [cytosol] + H+ [cytosol] + Phosphate [cytosol] + Phosphatidylethanolamine (dihexadecanoyl, n-C16:0) [periplasm] | several | - | WP_066350138.1 or WP_066408623.1 | -
Phosphatidylethanolamine transport via ABC system (n-C16:1, periplasm) | ATP [cytosol] + H2O [cytosol] + Phosphatidylethanolamine (dihexadec-9enoyl, n-C16:1) [cytosol] -> ADP [cytosol] + H+ [cytosol] + Phosphate [cytosol] + Phosphatidylethanolamine (dihexadec-9enoyl, n-C16:1) [periplasm] | several | - | WP_066350138.1 or WP_066408623.1 | -
Phosphatidylethanolamine transport via ABC system (n-C18:0, periplasm) | ATP [cytosol] + H2O [cytosol] + Phosphatidylethanolamine (dioctadecanoyl, n-C18:0) [cytosol] -> ADP [cytosol] + H+ [cytosol] + Phosphate [cytosol] + Phosphatidylethanolamine (dioctadecanoyl, n-C18:0) [periplasm] | several | - | WP_066350138.1 or WP_066408623.1 | -
Phosphatidylethanolamine transport via ABC system (n-C18:1, periplasm) | ATP [cytosol] + H2O [cytosol] + Phosphatidylethanolamine (dioctadec-11-enoyl, n-C18:1) [cytosol] -> ADP [cytosol] + H+ [cytosol] + Phosphate [cytosol] + Phosphatidylethanolamine (dioctadec-11-enoyl, n-C18:1) [periplasm] | several | - | WP_066350138.1 or WP_066408623.1 | -
Phosphatidylglycerol transport via ABC system (n-C12:0, periplasm) | ATP [cytosol] + H2O [cytosol] + Phosphatidylglycerol (didodecanoyl, n-C12:0) [cytosol] -> ADP [cytosol] + H+ [cytosol] + Phosphate [cytosol] + Phosphatidylglycerol (didodecanoyl, n-C12:0) [periplasm] | several | - | WP_066350138.1 or WP_066408623.1 | -
Phosphatidylglycerol transport via ABC system (n-C14:0, periplasm) | ATP [cytosol] + H2O [cytosol] + Phosphatidylglycerol (ditetradecanoyl, n-C14:0) [cytosol] -> ADP [cytosol] + H+ [cytosol] + Phosphate [cytosol] + Phosphatidylglycerol (ditetradecanoyl, n-C14:0) [periplasm] | several | - | WP_066350138.1 or WP_066408623.1 | -
Phosphatidylglycerol transport via ABC system (n-C14:1, periplasm) | ATP [cytosol] + H2O [cytosol] + Phosphatidylglycerol (ditetradec-7-enoyl, n-C14:1) [cytosol] -> ADP [cytosol] + H+ [cytosol] + Phosphate [cytosol] + Phosphatidylglycerol (ditetradec-7-enoyl, n-C14:1) [periplasm] | several | - | WP_066350138.1 or WP_066408623.1 | -
Phosphatidylglycerol transport via ABC system (n-C16:0, periplasm) | ATP [cytosol] + H2O [cytosol] + Phosphatidylglycerol (dihexadecanoyl, n-C16:0) [cytosol] -> ADP [cytosol] + H+ [cytosol] + Phosphate [cytosol] + Phosphatidylglycerol (dihexadecanoyl, n-C16:0) [periplasm] | several | - | WP_066350138.1 or WP_066408623.1 | -
Phosphatidylglycerol transport via ABC system (n-C16:1, periplasm) | ATP [cytosol] + H2O [cytosol] + Phosphatidylglycerol (dihexadec-9-enoyl, n-C16:1) [cytosol] -> ADP [cytosol] + H+ [cytosol] + Phosphate [cytosol] + Phosphatidylglycerol (dihexadec-9-enoyl, n-C16:1) [periplasm] | several | - | WP_066350138.1 or WP_066408623.1 | -
Phosphatidylglycerol transport via ABC system (n-C18:0, periplasm) | ATP [cytosol] + H2O [cytosol] + Phosphatidylglycerol (dioctadecanoyl, n-C18:0) [cytosol] -> ADP [cytosol] + H+ [cytosol] + Phosphate [cytosol] + Phosphatidylglycerol (dioctadecanoyl, n-C18:0) [periplasm] | several | - | WP_066350138.1 or WP_066408623.1 | -
Phosphatidylglycerol transport via ABC system (n-C18:1, periplasm) | ATP [cytosol] + H2O [cytosol] + Phosphatidylglycerol (dioctadec-11-enoyl, n-C18:1) [cytosol] -> ADP [cytosol] + H+ [cytosol] + Phosphate [cytosol] + Phosphatidylglycerol (dioctadec-11-enoyl, n-C18:1) [periplasm] | several | - | WP_066350138.1 or WP_066408623.1 | -
Phosphatidylglycerophosphate transport via ABC system (n-C12:0, periplasm) | ATP [cytosol] + H2O [cytosol] + Phosphatidylglycerophosphate (didodecanoyl, n-C12:0) [cytosol] -> ADP [cytosol] + H+ [cytosol] + Phosphate [cytosol] + Phosphatidylglycerophosphate (didodecanoyl, n-C12:0) [periplasm] | several | - | WP_066350138.1 or WP_066408623.1 | -
Phosphatidylglycerophosphate transport via ABC system (n-C14:0, periplasm) | ATP [cytosol] + H2O [cytosol] + Phosphatidylglycerophosphate (ditetradecanoyl, n-C14:0) [cytosol] -> ADP [cytosol] + H+ [cytosol] + Phosphate [cytosol] + Phosphatidylglycerophosphate (ditetradecanoyl, n-C14:0) [periplasm] | several | - | WP_066350138.1 or WP_066408623.1 | -
Phosphatidylglycerophosphate transport via ABC system (n-C16:0, periplasm) | ATP [cytosol] + H2O [cytosol] + Phosphatidylglycerophosphate (dihexadecanoyl, n-C16:0) [cytosol] -> ADP [cytosol] + H+ [cytosol] + Phosphate [cytosol] + Phosphatidylglycerophosphate (dihexadecanoyl, n-C16:0) [periplasm] | several | - | WP_066350138.1 or WP_066408623.1 | -
Phosphatidylglycerophosphate transport via ABC system (n-C16:1, periplasm) | ATP [cytosol] + H2O [cytosol] + Phosphatidylglycerophosphate (dihexadec-9-enoyl, n-C16:1) [cytosol] -> ADP [cytosol] + H+ [cytosol] + Phosphate [cytosol] + Phosphatidylglycerophosphate (dihexadec-9-enoyl, n-C16:1) [periplasm] | several | - | WP_066350138.1 or WP_066408623.1 | -
Phosphatidylglycerophosphate transport via ABC system (n-C18:0, periplasm) | ATP [cytosol] + H2O [cytosol] + Phosphatidylglycerophosphate (dioctadecanoyl, n-C18:0) [cytosol] -> ADP [cytosol] + H+ [cytosol] + Phosphate [cytosol] + Phosphatidylglycerophosphate (dioctadecanoyl, n-C18:0) [periplasm] | several | - | WP_066350138.1 or WP_066408623.1 | -
Phosphatidylglycerophosphate transport via ABC system (n-C18:1, periplasm) | ATP [cytosol] + H2O [cytosol] + Phosphatidylglycerophosphate (dioctadec-11-enoyl, n-C18:1) [cytosol] -> ADP [cytosol] + H+ [cytosol] + Phosphate [cytosol] + Phosphatidylglycerophosphate (dioctadec-11-enoyl, n-C18:1) [periplasm] | several | - | WP_066350138.1 or WP_066408623.1 | -
Protoheme transport via ABC system (periplasm) | ATP [cytosol] + H2O [cytosol] + Protoheme [cytosol] -> ADP [cytosol] + H+ [cytosol] + Phosphate [cytosol] + Protoheme [periplasm] | several | 3.6.3.41 | WP_066162545.1 and WP_066409568.1 and WP_066409720.1 | -
Na+/Propionate symporter (periplasm) | Sodium [periplasm] + Propionate (n-C3:0) [periplasm] -> Sodium [cytosol] + Propionate (n-C3:0) [cytosol] | several | - | - | -
3-phenylpropionate transport via proton symport, reversible (periplasm) | H+ [periplasm] + Phenylpropanoate [periplasm] <-> H+ [cytosol] + Phenylpropanoate [cytosol] | several | - | WP_066407097.1 | -
Putrescine transport via ABC system (periplasm) | ATP [cytosol] + H2O [cytosol] + Putrescine [periplasm] -> ADP [cytosol] + H+ [cytosol] + Phosphate [cytosol] + Putrescine [cytosol] | several | 3.6.3.31 | WP_066160169.1 | -
Sulfite transport via ABC system (periplasm) | ATP [cytosol] + H2O [cytosol] + Sulfite [periplasm] -> ADP [cytosol] + H+ [cytosol] + Phosphate [cytosol] + Sulfite [cytosol] | several | - | WP_066352227.1 and WP_066409397.1 and WP_066409406.1 and WP_066409409.1 | -
Tartrate/succinate antiporter (periplasm) | Succinate [cytosol] + L-tartrate [periplasm] <-> L-tartrate [cytosol] + Succinate [periplasm] | several | - | WP_066409064.1 | -
Uridine transport in via proton symport (periplasm) | H+ [periplasm] + Uridine [periplasm] <-> H+ [cytosol] + Uridine [cytosol] | several | - | - | -
Indole transport via proton symport, irreversible (periplasm) | H+ [cytosol] + Indole [cytosol] -> H+ [periplasm] + Indole [periplasm] | several | - | WP_066407111.1 or (WP_066407111.1 and WP_066407113.1) or (WP_066407111.1 and WP_066408924.1) | -
Indole transport via proton symport, reversible (periplasm) | H+ [periplasm] + Indole [periplasm] <-> H+ [cytosol] + Indole [cytosol] | several | - | - | -

Genes: WP_066408331.1, WP_066409524.1, WP_066407886.1, WP_066352227.1, WP_066409397.1, WP_066409406.1, WP_066409409.1, WP_066162911.1, WP_066407111.1, WP_066407113.1, WP_066408924.1, WP_066350138.1, WP_066408623.1, WP_066162545.1, WP_066409568.1, WP_066409720.1, WP_066407097.1, WP_066160169.1, WP_066409064.1

Subsystem: Transport, Inner Membrane